Protein homeostasis > ubiquitin-proteasome system > membrane-associated protein degradation > ER-associated protein degradation (ERAD) > HRD1 E3 ubiquitin ligase complex > adaptor protein component HRD3
Anthoceros agrestis, MapMan bin assignment (PLAZA 5.0)

Identifier: 19.2.4.2.1.3
Parent bin: Protein homeostasis > ubiquitin-proteasome system > membrane-associated protein degradation > ER-associated protein degradation (ERAD) > HRD1 E3 ubiquitin ligase complex

Genes assigned to this bin (1):
- AagrBONN_evm.TU.Sc2ySwM_228.854
